A KEGG organism pathway
Organism: Staphylococcus pasteuri (Prokaryotes > Bacteria > Bacilli > Staphylococcus)
Derived from the reference map by orthology, which does not show that the pathway is active here.

## Reactions
* Succinate + Quinone => Fumarate + Hydroquinone. Quinone + Succinate <=> Hydroquinone + Fumarate (R02164, EC 1.3.5.1). Catalysed by succinate dehydrogenase flavoprotein subunit: STP1_2198; succinate dehydrogenase iron-sulfur subunit: STP1_2199; succinate dehydrogenase cytochrome b subunit: STP1_2197.

## Other genes on the map
* STP1_2019: putative NADH dehydrogenase [K03885; EC 1.6.5.9]
* STP1_2174: protoheme IX farnesyltransferase [K02257; EC 2.5.1.141]
* STP1_2173: putative cytochrome oxidase assembly protein [K02259; EC 1.17.99.9]
* STP1_2116: cytochrome aa3 quinol oxidase, subunit IV [K02829; EC 7.1.1.5]
* STP1_2117: cytochrome aa3 quinol oxidase, subunit III [K02828; EC 7.1.1.5]
* STP1_2118: cytochrome aa3 quinol oxidase, subunit I [K02827; EC 7.1.1.5]
* STP1_2119: cytochrome aa3 quinol oxidase, subunit II [K02826; EC 7.1.1.5]
* STP1_2144: cytochrome D ubiquinol oxidase subunit I [K00425; EC 7.1.1.7]
* STP1_2145: cytochrome D ubiquinol oxidase subunit II [K00426; EC 7.1.1.7]
* STP1_0539: ATP synthase F1, alpha subunit [K02111; EC 7.1.2.2, 7.2.2.1]
* STP1_0537: ATP synthase F1, beta subunit [K02112; EC 7.1.2.2, 7.2.2.1]
* STP1_0538: ATP synthase F1, gamma subunit [K02115]
* STP1_0540: ATP synthase F1, delta subunit [K02113]
* STP1_0536: ATP synthase F1, epsilon subunit [K02114]
* STP1_0543: ATP synthase F0, A subunit [K02108]
* STP1_0541: ATP synthase F0, B subunit [K02109]
* STP1_0542: ATP synthase F0, C subunit [K02110]
* ppaC (STP1_0436): inorganic pyrophosphatase PpaC [K15986; EC 3.6.1.1]
* STP1_0968: polyphosphate kinase [K00937; EC 2.7.4.1]
* STP1_2016: putative NADH dehydrogenase

The pathway described above: Oxidative phosphorylation - Staphylococcus pasteuri
KEGG pathway spas00190
Class: Metabolism > Energy metabolism

## Modules complete in this genome
* Cytochrome aa3-600 menaquinol oxidase (M00416)
* F-type ATPase, prokaryotes and chloroplasts (M00157)
